Sulfur metabolism - Mucinivorans hirudinis
KEGG pathway rbc00920
Organism: Mucinivorans hirudinis (Prokaryotes > Bacteria > Bacteroidota > Mucinivorans)
Derived from the reference map by orthology, which does not show that the pathway is active here.
Class: Metabolism > Energy metabolism

[Reactions]
  Sulfate <=> Adenylyl sulfate. ATP + Sulfate <=> Diphosphate + Adenylyl sulfate (R00529, EC 2.7.7.4). Catalysed by sulfate adenylyltransferase subunit 1: BN938_2741; sulfate adenylyltransferase subunit 2: BN938_2739.
  3'-Phosphoadenylyl sulfate => Sulfite. Thioredoxin + 3'-Phosphoadenylyl sulfate <=> Thioredoxin disulfide + Sulfite + Adenosine 3',5'-bisphosphate (R02021, EC 1.8.4.8). Catalysed by phosphoadenosine phosphosulfate reductase: BN938_1256.
  O-Acetyl-L-serine + Hydrogen sulfide => L-Cysteine. O-Acetyl-L-serine + Hydrogen sulfide <=> L-Cysteine + Acetate (R00897, EC 2.5.1.47). Catalysed by cysteine synthase: BN938_0944.
  3'-Phosphoadenylyl sulfate => Adenylyl sulfate. 3'-Phosphoadenylyl sulfate + H2O <=> Adenylyl sulfate + Orthophosphate (R00508, EC 3.1.3.7). Catalysed by 3'(2'), 5'-bisphosphate nucleotidase: BN938_1567.
  L-Homoserine => O-Succinyl-L-homoserine. Succinyl-CoA + L-Homoserine <=> CoA + O-Succinyl-L-homoserine (R01777, EC 2.3.1.46). Catalysed by homoserine O-acetyltransferase/O-succinyltransferase: BN938_1459.
